Galactose metabolism in Salipiger pallidus

Class: Carbohydrate metabolism. Proteins placed by automatic annotation (unreviewed entries).

Member: UDP-glucose 4-epimerase (EC 5.1.3.2). Genes: GCM10011415_32120 (A0A8J3EH23)
  UDP-alpha-D-glucose = UDP-alpha-D-galactose [RHEA:22168]
